Biosynthesis of enediyne antibiotics - Streptomyces griseorubiginosus
KEGG pathway sge01059
Organism: Streptomyces griseorubiginosus (Prokaryotes > Bacteria > Actinomycetota > Streptomyces)
The steps and any description are KEGG's general ones. This genome's genes are matched to them by orthology.
Class: Metabolism > Metabolism of terpenoids and polyketides

[Reactions]
NDP-2-amino-4-oxo-2,6-dideoxy-D-galactose <=> NDP-2-amino-2,6-dideoxy-D-galactose (R11433). Catalysed by NDP-hexose 4-ketoreductase: tal_2 (DWG14_02971).

[Other genes on the map]
DWG14_06674: Soluble epoxide hydrolase [K21159]
DWG14_07881: Soluble epoxide hydrolase [K21159]
